PRELID3A: predicted functional interactions
Reactome functional interaction network. Organism: Homo sapiens.

- PRELID3A has a predicted functional interaction (classifier score) with TRIAP1 (0.89).